MapMan bin: RNA processing > pre-mRNA splicing > U2-type-intron-specific major spliceosome
Species: Saccharum spontaneum
Database: MapMan bin assignment (PLAZA 5.0)
Identifier: 16.2.1
Parent bin: RNA processing > pre-mRNA splicing
Child terms with annotated genes: RNA processing > pre-mRNA splicing > U2-type-intron-specific major spliceosome > U1 small nuclear ribonucleoprotein particle (snRNP) (50); RNA processing > pre-mRNA splicing > U2-type-intron-specific major spliceosome > U2 small nuclear ribonucleoprotein particle (snRNP) (74); RNA processing > pre-mRNA splicing > U2-type-intron-specific major spliceosome > U4/U6 small nuclear ribonucleoprotein particle (snRNP) (27); RNA processing > pre-mRNA splicing > U2-type-intron-specific major spliceosome > U5 small nuclear ribonucleoprotein particle (snRNP) (20); RNA processing > pre-mRNA splicing > U2-type-intron-specific major spliceosome > U4/U6 U5 small nuclear ribonucleoprotein particle (snRNP) (12)

RNA processing > pre-mRNA splicing > U2-type-intron-specific major spliceosome > U1 small nuclear ribonucleoprotein particle (snRNP) (50):
Sspon.01G0015860-1A Sspon.01G0015860-1T Sspon.01G0015860-2B Sspon.01G0015860-3C Sspon.01G0019810-1A Sspon.01G0019810-1P Sspon.01G0019810-1T Sspon.01G0019810-2B Sspon.01G0019810-2P Sspon.01G0019810-3C Sspon.01G0019810-4D Sspon.01G0032480-1A Sspon.01G0032480-2D Sspon.01G0035810-1B Sspon.01G0035810-1P Sspon.01G0035810-3P Sspon.01G0047680-1B Sspon.01G0051960-1C Sspon.01G0063290-1D Sspon.02G0019260-1A Sspon.02G0019260-2B Sspon.02G0019260-3C Sspon.02G0019260-4D Sspon.03G0028480-1B Sspon.03G0028480-1P
Sspon.03G0028480-1T Sspon.03G0028480-2C Sspon.03G0033600-1B Sspon.03G0033600-2C Sspon.03G0039350-1C Sspon.04G0003620-1A Sspon.04G0003620-2C Sspon.04G0008660-2B Sspon.04G0008660-3C Sspon.04G0013680-1A Sspon.04G0013680-1P Sspon.04G0013680-2C Sspon.04G0013680-3D Sspon.04G0026240-1B Sspon.04G0026240-2D Sspon.06G0006390-1A Sspon.06G0006390-1P Sspon.06G0006390-2B Sspon.06G0006390-3C Sspon.06G0006390-4D Sspon.06G0007300-3C Sspon.07G0012600-1A Sspon.07G0012600-2B Sspon.07G0012600-3C Sspon.07G0012600-4D

RNA processing > pre-mRNA splicing > U2-type-intron-specific major spliceosome > U2 small nuclear ribonucleoprotein particle (snRNP) (74):
Sspon.01G0006850-1A, Sspon.03G0017020-2B, Sspon.06G0024630-1B, Sspon.07G0021680-2D, Sspon.08G0000240-1A, Sspon.01G0018970-4D, Sspon.06G0013170-2B, Sspon.06G0027390-1P, Sspon.06G0018680-1A, Sspon.05G0032600-1P, Sspon.01G0006940-2B, Sspon.06G0031340-2D, Sspon.05G0032600-2D, Sspon.08G0000260-1A, Sspon.01G0018970-2B, Sspon.05G0001840-3D, Sspon.08G0000260-2C, Sspon.06G0013170-4D, Sspon.06G0017490-3D, Sspon.06G0017490-1A, Sspon.08G0014520-1A, Sspon.04G0016930-3C, Sspon.06G0013170-3C, Sspon.06G0017490-2B, Sspon.06G0013170-1A,
Sspon.03G0009090-1A, Sspon.01G0052200-2D, Sspon.01G0047520-1B, Sspon.01G0047520-2D, Sspon.05G0012990-2D, Sspon.01G0032980-2P, Sspon.01G0038670-1B, Sspon.01G0006850-2C, Sspon.06G0018710-1A, Sspon.07G0021680-1B, Sspon.04G0016930-4D, Sspon.05G0001840-1A, Sspon.02G0011570-1A, Sspon.04G0028400-3D, Sspon.01G0052200-1P, Sspon.06G0017490-1T, Sspon.03G0009090-4D, Sspon.06G0027390-2C, Sspon.04G0018480-2C, Sspon.01G0018970-1A, Sspon.01G0032980-1P, Sspon.05G0039130-1D, Sspon.04G0018480-1A, Sspon.01G0052200-1C, Sspon.01G0060880-1D,
Sspon.01G0018970-3C, Sspon.05G0032600-1C, Sspon.06G0031250-1C, Sspon.04G0018480-3D, Sspon.04G0016930-2B, Sspon.01G0032980-2D, Sspon.02G0011570-2B, Sspon.01G0006850-3D, Sspon.05G0001840-2B, Sspon.06G0031340-1C, Sspon.03G0017020-3D, Sspon.05G0012990-1A, Sspon.04G0029160-2C, Sspon.01G0032980-1A, Sspon.08G0014520-2D, Sspon.06G0013170-1T, Sspon.03G0037210-1B, Sspon.06G0033050-1D, Sspon.03G0009090-3C, Sspon.01G0052200-2P, Sspon.06G0005490-1A, Sspon.01G0052200-3P, Sspon.03G0017020-1A, Sspon.04G0016930-1A

RNA processing > pre-mRNA splicing > U2-type-intron-specific major spliceosome > U4/U6 small nuclear ribonucleoprotein particle (snRNP) (27):
Sspon.01G0009980-1A Sspon.04G0014010-3C Sspon.01G0009980-2C Sspon.05G0005630-1A Sspon.01G0006430-4D Sspon.08G0010000-3C Sspon.08G0010000-4D Sspon.05G0005630-1P Sspon.01G0006430-1A Sspon.01G0002060-1A Sspon.01G0002060-4D Sspon.05G0005630-3C Sspon.04G0004380-2D Sspon.08G0010000-2B Sspon.08G0010000-1P Sspon.04G0035560-1D Sspon.08G0010000-1A Sspon.01G0006430-3C Sspon.04G0014010-4D Sspon.01G0009980-3D Sspon.01G0006430-2B Sspon.04G0014010-1A Sspon.01G0002060-2B Sspon.05G0005630-2B Sspon.04G0014010-2B
Sspon.01G0002060-3C Sspon.04G0004380-1A

RNA processing > pre-mRNA splicing > U2-type-intron-specific major spliceosome > U5 small nuclear ribonucleoprotein particle (snRNP) (20):
- Sspon.08G0025880-1C
- Sspon.08G0011410-3C
- Sspon.06G0006410-3C
- Sspon.02G0027830-4D
- Sspon.08G0013830-3D
- Sspon.06G0006410-1A
- Sspon.06G0006410-4D
- Sspon.08G0006100-1A
- Sspon.08G0011410-1A
- Sspon.08G0011410-2B
- Sspon.02G0027830-3C
- Sspon.02G0027830-1A
- Sspon.08G0011410-1P
- Sspon.08G0006100-1P
- Sspon.08G0013850-1A
- Sspon.08G0006100-2B
- Sspon.08G0025880-2D
- Sspon.06G0006410-2B
- Sspon.08G0013830-1A
- Sspon.02G0027830-2B

RNA processing > pre-mRNA splicing > U2-type-intron-specific major spliceosome > U4/U6 U5 small nuclear ribonucleoprotein particle (snRNP) (12):
- Sspon.04G0014010-4D
- Sspon.03G0022560-4D
- Sspon.03G0022560-2B
- Sspon.08G0003330-2B
- Sspon.03G0022560-1A
- Sspon.03G0022560-3C
- Sspon.04G0014010-1A
- Sspon.08G0003330-3D
- Sspon.04G0014010-3C
- Sspon.03G0022560-1P
- Sspon.08G0003330-1A
- Sspon.04G0014010-2B
